MapMan bin: Protein biosynthesis > ribosome biogenesis > rRNA biosynthesis > RNA endonuclease (FCF1)
Species: Chenopodium quinoa
Database: MapMan bin assignment (MapMan store resource 546)
Identifier: 17.1.1.7
Parent bin: Protein biosynthesis > ribosome biogenesis > rRNA biosynthesis

Genes assigned to this bin (2):
- aur62022636-ra
- aur62004429-ra
